plastoquinol-9 biosynthesis I

Organism: Zea mays NC350
Source: MaizeGDB_E2P2_NC350 E2P2 pathway table (computationally predicted pathway/genome database)

Reactions in order:
1. 3-(4-hydroxyphenyl)pyruvate + dioxygen => CO2 + homogentisate (EC 1.13.11.27; 4-HYDROXYPHENYLPYRUVATE-DIOXYGENASE-RXN)
   enzyme: 4-hydroxyphenylpyruvate dioxygenase, encoded by Zm00036ab238720, Zm00036ab314440
2. all-trans-nonaprenyl diphosphate + homogentisate + H+ => 2-methyl-6-all-trans-nonaprenyl-1,4-benzoquinol + CO2 + diphosphate (EC 2.5.1.117; RXN-2761)
   enzyme: homogentisate solanesyltransferase, encoded by Zm00036ab044130, Zm00036ab096710, Zm00036ab111020, Zm00036ab252580
3. S-adenosyl-L-methionine + 2-methyl-6-all-trans-nonaprenyl-1,4-benzoquinol => plastoquinol-9 + S-adenosyl-L-homocysteine + H+ (EC 2.1.1.295; RXN-2762)
   enzyme: 2-methyl-6-phytyl-1,4-hydroquinone methyltransferase, encoded by Zm00036ab032650

Genes (7): Zm00036ab238720, Zm00036ab314440, Zm00036ab044130, Zm00036ab096710, Zm00036ab111020, Zm00036ab252580, Zm00036ab032650

Identifier: PWY-1581
Synonyms: plastoquinone biosynthesis I; plastoquinone-9 biosynthesis I; plastoquinol biosynthesis I
Pathway class: Plastoquinol Biosynthesis
Evidence in the reference record: computational, experimental
References: PMID 11959123, 20400515

Summary (from the reference record of this pathway):
Plastoquinone, like ubiquinone, is a benzoquinone electron carrier. Plastoquinone is a member of the photosynthetic electron transport chain and is also a cofactor involved in the desaturation of phytoene in the synthesis of carotenoid, a photosynthetic pigment. It is found in higher plants, cyanobacteria and red, brown and green algae. Plastoquinone was isolated originally in in 1946 from alfalfa, but was not identified at the time. It was rediscovered in 1959 and its structure described in the same year (see [PMID 7022156]). The pathway for the biosynthesis of plastoquinone in plants starts with 3-(4-hydroxyphenyl)pyruvate, which is converted to homogentisate. homogentisate is a branching point in the formation of plastoquinones and tocopherols. The committed step in plastoquinone biosynthesis is condensation of homogentisate and all-trans-nonaprenyl diphosphate, which is catalyzed by homogentisate solanyltransferase. A different enzyme (homogentisate phytyltransferase) catalyzes the condensation of homogentisate with phytyl diphosphate, the committed step for biosynthesis of tocopherols (see vitamin E biosynthesis (tocopherols)). There is some indication that the pathway for plastoquinone biosynthesis in cyanobacteria may be different than that of plants. Inactivation of the cyanobacterial MONOMER-13901, which catalyzes the conversion of 3-(4-hydroxyphenyl)pyruvate to homogentisate, while abolishing tocopherol biosynthesis, had no effect on the synthesis of plastoquinone [PMID 12123828]. This finding suggests that plastoquinone may be synthesized in cyanobacteria by a different pathway. However, such an alternative pathway has not been described.
